Organism: Candidozyma haemuli. Proteins placed by automatic annotation (unreviewed entries).

Sub-pathway: (S)-tetrahydrodipicolinate from L-aspartate
Step 2 of 4: aspartate-semialdehyde dehydrogenase (EC 1.2.1.11). Genes: CXQ85_003679 (A0A2V1ASA2)
  L-aspartate 4-semialdehyde + phosphate + NADP(+) = 4-phospho-L-aspartate + NADPH + H(+) [RHEA:24284]

Pathway: L-lysine biosynthesis via DAP pathway (amino-acid biosynthesis) in Candidozyma haemuli.
